EMBL GEMs Weissella jogaejeotgali FOL01: Methylglyoxal Metabolism
Organism: Weissella jogaejeotgali FOL01
4 reactions and 5 genes.
The model file names no subsystems; reactions are grouped by the subsystem or pathway that their identifiers have in BiGG, VMH, KEGG or MetaCyc, so a group may be only a fragment of its pathway.

- Dihydroxyacetone phosphate -> Methylglyoxal + Phosphate in the cytosol. Methylglyoxal synthase (EC 4.2.3.3), encoded by WP_075269374.1 (can also be spontaneous).
- H+ + Methylglyoxal + NADPH -> Acetol + NADP+ in the cytosol. Aldose reductase (methylglyoxal) (EC 1.1.1.-), encoded by WP_075270216.1 or WP_075270290.1 or WP_075270514.1.
- H+ + Methylglyoxal + NADH -> D-Lactaldehyde + NAD+ in the cytosol. D-Lactaldehyde:NAD+ 1-oxidoreductase (EC 1.1.1.79), encoded by WP_075269569.1.
- H+ + Methylglyoxal + NADPH -> L-Lactaldehyde + NADP+ in the cytosol. L-Lactaldehyde:NADP+ 1-oxidoreductase (EC 1.2.1.49), no gene assigned.

Genes: WP_075270216.1, WP_075270290.1, WP_075270514.1, WP_075269569.1, WP_075269374.1